Cell wall organisation > cutin and suberin > cuticular lipid formation > alkane-forming pathway > CER1-CER3 alkane-forming complex > electron supply module
Oropetium thomaeum, MapMan bin assignment (PLAZA 5.0)

Identifier: 21.9.1.7.1.3
Parent bin: Cell wall organisation > cutin and suberin > cuticular lipid formation > alkane-forming pathway > CER1-CER3 alkane-forming complex
Child terms with annotated genes: Cell wall organisation > cutin and suberin > cuticular lipid formation > alkane-forming pathway > CER1-CER3 alkane-forming complex > electron supply module > NADH:cytochrome-b5 reductase (CBR) (2); Cell wall organisation > cutin and suberin > cuticular lipid formation > alkane-forming pathway > CER1-CER3 alkane-forming complex > electron supply module > electron shuttle hemoprotein (Cyt-b5) (6)

Cell wall organisation > cutin and suberin > cuticular lipid formation > alkane-forming pathway > CER1-CER3 alkane-forming complex > electron supply module > NADH:cytochrome-b5 reductase (CBR) (2):
Ot_Chr3_gn34342 Ot_Chr5_g03375

Cell wall organisation > cutin and suberin > cuticular lipid formation > alkane-forming pathway > CER1-CER3 alkane-forming complex > electron supply module > electron shuttle hemoprotein (Cyt-b5) (6):
Ot_Chr2_g10702, Ot_Chr3_g10065, Ot_Chr4_g07597, Ot_Chr1_g02905, Ot_Chr5_g15275, Ot_Chr1_gn31092
